Organism: Undibacterium parvum DSM 23061, genome GCF_003955735.1 (Betaproteobacteria); 17 of 23 orthologous groups of one pathway present.

- AroG1, 3-deoxy-D-arabino-heptulosonate 7-phosphate (DAHP) synthase (COG0722; EC 2.5.1.54): EJN92_RS11590 (WP_126127967.1, 351 aa), EJN92_RS16630 (WP_126128839.1, 353 aa)
- AroB, 3-dehydroquinate synthetase (COG0337; EC 4.2.3.4): EJN92_RS05165 (WP_126126828.1, 545 aa)
- AroQ, 3-dehydroquinate dehydratase (COG0757; EC 4.2.1.10): EJN92_RS14550 (WP_126128487.1, 145 aa)
- AroE, Shikimate 5-dehydrogenase (COG0169; EC 1.1.1.25): EJN92_RS14590 (WP_126128494.1, 282 aa)
- AroK, Shikimate kinase (COG0703; EC 2.7.1.71): EJN92_RS05165 (WP_126126828.1, 545 aa)
- AroA, 5-enolpyruvylshikimate-3-phosphate synthase (COG0128; EC 2.5.1.19): EJN92_RS13965 (WP_126129933.1, 445 aa)
- AroC, Chorismate synthase (COG0082; EC 4.2.3.5): EJN92_RS01190 (WP_126126162.1, 360 aa)
- PheA, Chorismate mutase (COG1605; EC 5.4.99.5): EJN92_RS13955 (WP_126128383.1, 356 aa)
- PheA2, Prephenate dehydratase (COG0077; EC 4.2.1.51): EJN92_RS13955 (WP_126128383.1, 356 aa)
- TyrA, Prephenate dehydrogenase (COG0287; EC 1.3.1.12): EJN92_RS13960 (WP_126128384.1, 309 aa)
- TrpE, Anthranilate/para-aminobenzoate synthases component I (COG0147): EJN92_RS06575 (WP_227869741.1, 623 aa), EJN92_RS12430 (WP_126128116.1, 502 aa)
- PabA, Anthranilate/para-aminobenzoate synthase component II (glutamine amidotransferase) (COG0512): EJN92_RS12425 (WP_126128115.1, 188 aa)
- TrpD, Anthranilate phosphoribosyltransferase glycosyltransferase domain (COG0547; EC 2.4.2.18): EJN92_RS12420 (WP_126128114.1, 343 aa), EJN92_RS16025 (WP_126128739.1, 328 aa)
- TrpF, Phosphoribosylanthranilate isomerase (COG0135; EC 5.3.1.24): EJN92_RS18080 (WP_126129096.1, 224 aa)
- TrpC, Indole-3-glycerol phosphate synthase (COG0134; EC 4.1.1.48): EJN92_RS12415 (WP_126128113.1, 266 aa)
- TrpA, Tryptophan synthase alpha chain (COG0159; EC 4.2.1.20): EJN92_RS18090 (WP_126129098.1, 265 aa)
- TrpB, Tryptophan synthase beta chain (COG0133; EC 4.2.1.20): EJN92_RS18085 (WP_126129097.1, 423 aa)
Not found in this genome: AroGA (COG2876), AroG2 (COG3200), AroD (COG0710), AroK2 (COG1685), AroH (COG4401), TrpB2 (COG1350)

Pathway or system: Aromatic amino acid biosynthesis.
